Pathway: Homologous recombination - Mannheimia glucosida
KEGG pathway mglu03440
Organism: Mannheimia glucosida (Prokaryotes > Bacteria > other Gammaproteobacteria > Mannheimia)
Derived from the reference map by orthology, which does not show that the pathway is active here.
Only part of this genome's gene assignments is listed here.
Class: Genetic Information Processing > Replication and repair

Homologous recombination (HR) is essential for the accurate repair of DNA double-strand breaks (DSBs), potentially lethal lesions. HR takes place in the late S-G2 phase of the cell cycle and involves the generation of a single-stranded region of DNA, followed by strand invasion, formation of a Holliday junction, DNA synthesis using the intact strand as a template, branch migration and resolution. It is investigated that RecA/Rad51 family proteins play a central role. The breast cancer susceptibility protein Brca2 and the RecQ helicase BLM (Bloom syndrome mutated) are tumor suppressors that maintain genome integrity, at least in part, through HR.

[Genes]
pnp (ACJ7Z2_08400): polyribonucleotide nucleotidyltransferase [K00962; EC 2.7.7.8]
ruvC (ACJ7Z2_05175): crossover junction endodeoxyribonuclease RuvC [K01159; EC 3.1.21.10]
polA (ACJ7Z2_08865): DNA polymerase I [K02335; EC 2.7.7.7]
dnaE (ACJ7Z2_10255): DNA polymerase III subunit alpha [K02337; EC 2.7.7.7]
dnaN (ACJ7Z2_00010): DNA polymerase III subunit beta [K02338; EC 2.7.7.7]
recA (ACJ7Z2_11250): recombination protein RecA [K03553]
recO (ACJ7Z2_09120): DNA repair protein RecO (recombination protein O) [K03584]
recG (ACJ7Z2_02415): ATP-dependent DNA helicase RecG [K03655; EC 5.6.2.4]
